(S)-allantoin degradation in Actinophytocola algeriensis

Class: Nitrogen metabolism. Proteins placed by automatic annotation (unreviewed entries).

Sub-pathway: (S)-ureidoglycolate from allantoate (aminidohydrolase route)
Step 1 of 1: allantoicase (EC 3.5.3.4). Genes: alc (FHR82_006886, A0A7W7QBZ4)
  allantoate + H2O = (S)-ureidoglycolate + urea [RHEA:11016]
